Organism: Kingella kingae ATCC 23330. Proteins placed by automatic annotation (unreviewed entries).

Member: lipid IVA 3-deoxy-D-manno-octulosonic acid transferase (EC 2.4.99.12). Genes: kdtA (HMPREF0476_2049, F5SA16)
  lipid IVA (E. coli) + CMP-3-deoxy-beta-D-manno-octulosonate = alpha-Kdo-(2->6)-lipid IVA (E. coli) + CMP + H(+) [RHEA:28066]

Pathway: LPS core biosynthesis (bacterial outer membrane biogenesis) in Kingella kingae ATCC 23330.
